A KEGG organism pathway
Organism: Syngnathus scovelli (Gulf pipefish) (Eukaryotes > Animals > Fishes > other Teleostei)
Genes are placed on KEGG's reference pathway by orthology. The organism may not use every step.

Reaction sequence 1:
Step 1: L-Glutamate => gamma-L-Glutamyl-L-cysteine. ATP + L-Glutamate + L-Cysteine <=> ADP + Orthophosphate + gamma-L-Glutamyl-L-cysteine (R00894, EC 6.3.2.2). Catalysed by glutamate---cysteine ligase catalytic subunit: gclc (125979014); glutamate---cysteine ligase regulatory subunit: gclm (125972289).
Step 2: gamma-L-Glutamyl-L-cysteine => Glutathione. ATP + gamma-L-Glutamyl-L-cysteine + Glycine <=> ADP + Orthophosphate + Glutathione (R00497, EC 6.3.2.3). Catalysed by glutathione synthase: gss (125988163), 125988164, 125988165.

Further reactions:
gamma-L-Glutamyl-L-cysteine => L-Cysteine + 5-Oxoproline. gamma-L-Glutamyl-L-cysteine <=> 5-Oxoproline + L-Cysteine (R02743, EC 4.3.2.9). Catalysed by gamma-glutamylcyclotransferase: ggctb (125975220), 125986921.
5-Oxoproline => L-Glutamate. ATP + 5-Oxoproline + 2 H2O <=> ADP + Orthophosphate + L-Glutamate (R00251, EC 3.5.2.9). Catalysed by 5-oxoprolinase (ATP-hydrolysing): oplah (125985679).
NADPH + Glutathione disulfide => NADP+ + Glutathione. 2 Glutathione + NADP+ <=> Glutathione disulfide + NADPH + H+ (R00115, EC 1.8.1.7). Catalysed by glutathione reductase (NADPH): gsr (125978746).
Glutathione => Glutathione disulfide. Hydrogen peroxide + 2 Glutathione <=> Glutathione disulfide + 2 H2O (R00274, EC 1.11.1.9). Catalysed by glutathione peroxidase: gpx7 (125974809), gpx1b (125976689), gpx2 (125980426), gpx3 (125984596), gpx9 (125991176), gpx8 (125993832).
Glutathione => Cys-Gly + L-Glutamate. Glutathione + H2O <=> Cys-Gly + L-Glutamate (R00494, EC 3.4.19.13). Catalysed by gamma-glutamyltranspeptidase / glutathione hydrolase: 125989232; gamma-glutamyltranspeptidase / glutathione hydrolase / leukotriene-C4 hydrolase: 125980068, 125980069, ggt5a (125994281), ggt1a (125994282).
Cys-Gly => Glycine + L-Cysteine. Cys-Gly + H2O <=> L-Cysteine + Glycine (R00899, EC 3.4.11.1, 3.4.11.2). Catalysed by leucyl aminopeptidase: zgc:152830 (125993506); aminopeptidase N: 125966673, 125970476, 125970827, anpeplb (125971130); cytosol aminopeptidase: lap3 (125968382).
Glutathione + L-Amino acid => (5-L-Glutamyl)-L-amino acid + Cys-Gly. Glutathione + L-Amino acid <=> Cys-Gly + (5-L-Glutamyl)-L-amino acid (R01262, EC 2.3.2.2). Catalysed by gamma-glutamyltranspeptidase / glutathione hydrolase: 125989232; gamma-glutamyltranspeptidase / glutathione hydrolase / leukotriene-C4 hydrolase: 125980068, 125980069, ggt5a, ggt1a.
(5-L-Glutamyl)-L-amino acid <=> 5-Oxoproline + L-Amino acid (R03749, EC 4.3.2.9). Catalysed by gamma-glutamylcyclotransferase: ggctb, 125986921.
Glutathione => Glutathione disulfide. Insulin + 2 Glutathione <=> Reduced insulin + Glutathione disulfide (R02824, EC 1.8.4.2). Catalysed by protein-disulfide reductase (glutathione): txndc12 (125984967).
Glutathione => Glutathione disulfide. Lipid hydroperoxide + 2 Glutathione <=> Lipid + Glutathione disulfide + 2 H2O (R03167, EC 1.11.1.12). Catalysed by phospholipid-hydroperoxide glutathione peroxidase: gpx4a (125972914), 125985250.
RX + Glutathione => R-S-Glutathione. RX + Glutathione <=> Halide + R-S-Glutathione (R03522, EC 2.5.1.18). Catalysed by glutathione S-transferase: 125979019, 125979035, 125979436, mgst3b (125980510), mgst3a (125984965), 125987284, 125987290, gstm.1 (125988332), 125992431, gstt1a (125994183); glutathione S-transferase kappa 1: gstk1 (125975799); glutathione transferase: lancl1 (125987683).
R-S-Glutathione => R-S-Cysteinylglycine + L-Glutamate. R-S-Glutathione + H2O <=> R-S-Cysteinylglycine + L-Glutamate (R03916, EC 2.3.2.2). Catalysed by gamma-glutamyltranspeptidase / glutathione hydrolase: 125989232; gamma-glutamyltranspeptidase / glutathione hydrolase / leukotriene-C4 hydrolase: 125980068, 125980069, ggt5a, ggt1a.
R-S-Cysteinylglycine => S-Substituted L-cysteine + Glycine. R-S-Cysteinylglycine + H2O <=> S-Substituted L-cysteine + Glycine (R04951, EC 3.4.11.1, 3.4.11.2). Catalysed by leucyl aminopeptidase: zgc:152830; aminopeptidase N: 125966673, 125970476, 125970827, anpeplb; cytosol aminopeptidase: lap3.
S-Substituted L-cysteine + Acetyl-CoA => S-Substituted N-acetyl-L-cysteine. Acetyl-CoA + S-Substituted L-cysteine <=> CoA + S-Substituted N-acetyl-L-cysteine (R04950, EC 2.3.1.80). Catalysed by N-acetyltransferase 8: nat8 (125981287), 125989035.
Glutathione => Glutathione disulfide. Protein dithiol + Glutathione disulfide <=> Protein disulfide + 2 Glutathione (R03915, EC 1.8.4.2). Catalysed by protein-disulfide reductase (glutathione): txndc12.
Glutathione <=> Cys-Gly + 5-Oxoproline (R11861, EC 4.3.2.7). Catalysed by glutathione-specific gamma-glutamylcyclotransferase: 125980417, chac1 (125990379), chac2 (125991273).
Glutathione => Glutathione disulfide. 2 Glutathione + ROOH <=> Glutathione disulfide + H2O + ROH (R12578, EC 1.11.1.27). Catalysed by peroxiredoxin 6: prdx6 (125976231).
Spermidine => Spermine. S-Adenosylmethioninamine + Spermidine <=> 5'-Methylthioadenosine + Spermine (R02869, EC 2.5.1.22). Catalysed by spermine synthase: sms (125981828).
Tryparedoxin => Tryparedoxin disulfide. 2'-Deoxyribonucleoside diphosphate + Tryparedoxin disulfide + H2O <=> Ribonucleoside diphosphate + Tryparedoxin (R08363, EC 1.17.4.1). Catalysed by ribonucleoside-diphosphate reductase subunit M1: rrm1 (125972683); ribonucleoside-diphosphate reductase subunit M2: 125987060, rrm2 (125990495).
Trypanothione => Trypanothione disulfide. 2'-Deoxyribonucleoside diphosphate + Trypanothione disulfide + H2O <=> Ribonucleoside diphosphate + Trypanothione (R08364, EC 1.17.4.1). Catalysed by ribonucleoside-diphosphate reductase subunit M1: rrm1; ribonucleoside-diphosphate reductase subunit M2: 125987060, rrm2.
NADP+ => NADPH. Isocitrate + NADP+ <=> 2-Oxoglutarate + CO2 + NADPH + H+ (R00267, EC 1.1.1.42). Catalysed by isocitrate dehydrogenase: idh2 (125970294), idh1 (125973709).
NADP+ => NADPH. 6-Phospho-D-gluconate + NADP+ <=> D-Ribulose 5-phosphate + CO2 + NADPH + H+ (R01528, EC 1.1.1.44). Catalysed by 6-phosphogluconate dehydrogenase: pgd (125988613).
NADP+ => NADPH. beta-D-Glucose 6-phosphate + NADP+ <=> D-Glucono-1,5-lactone 6-phosphate + NADPH + H+ (R02736, EC 1.1.1.363, 1.1.1.49). Catalysed by glucose-6-phosphate 1-dehydrogenase: 125989186, 125989326.
L-Ornithine => Putrescine. L-Ornithine <=> Putrescine + CO2 (R00670, EC 4.1.1.17). Catalysed by ornithine decarboxylase: odc1 (125980714).
Putrescine => Spermidine. S-Adenosylmethioninamine + Putrescine <=> 5'-Methylthioadenosine + Spermidine (R01920, EC 2.5.1.16). Catalysed by spermidine synthase: srm (125988132).
Cadaverine => Aminopropylcadaverine. S-Adenosylmethioninamine + Cadaverine <=> 5'-Methylthioadenosine + Aminopropylcadaverine (R08359, EC 2.5.1.16). Catalysed by spermidine synthase: srm.

Compounds on the reference map, across all species:
NADPH; NADP+; Acetyl-CoA; L-Glutamate; Glycine; Glutathione; Ascorbate; L-Ornithine; L-Cysteine; Glutathione disulfide; Putrescine; L-Amino acid; Spermidine; gamma-L-Glutamyl-L-cysteine; Spermine; RX; Cys-Gly; Cadaverine; 5-Oxoproline; Trypanothione; R-S-Glutathione; Trypanothione disulfide; Bis-gamma-glutamylcystine; (5-L-Glutamyl)-L-amino acid; Dehydroascorbate; S-Substituted L-cysteine; S-Substituted N-acetyl-L-cysteine; R-S-Cysteinylglycine; Glutathionylspermidine; Glutathionylspermine; Bis(glutathionyl)spermine; Bis(glutathionyl)spermine disulfide; Aminopropylcadaverine; Glutathionylaminopropylcadaverine; Homotrypanothione; Homotrypanothione disulfide; Tryparedoxin; Tryparedoxin disulfide

This pathway is Glutathione metabolism - Syngnathus scovelli (Gulf pipefish).
KEGG pathway sscv00480
Class: Metabolism > Metabolism of other amino acids

Modules complete in this genome:
Glutathione biosynthesis, glutamate => glutathione (M00118)

Related pathways:
Arginine biosynthesis; Alanine, aspartate and glutamate metabolism; Cysteine and methionine metabolism; Taurine and hypotaurine metabolism
